EMBL GEMs Gorillibacterium massiliense G5, a genome-scale metabolic model of Gorillibacterium massiliense G5: subsystems with one or two reactions
The model file names no subsystems; reactions are grouped by the subsystem or pathway that their identifiers have in BiGG, VMH, KEGG or MetaCyc, so a group may be only a fragment of its pathway.

Carbohydrate Metabolism
1. Acetolactate decarboxylase (ACLDC), EC 4.1.1.5
   (S)-2-Acetolactate + H+ → CO2 + R Acetoin  (cytosol)

Fatty Acid Degradation
1. Acyl-CoA dehydrogenase (butanoyl-CoA) (ACOAD1), EC 1.3.99.2
   Crotonoyl-CoA + H+ + NADH → Butanoyl-CoA + NAD+  (cytosol)
   Genes: WP_081757108.1
2. Fatty acid  CoA ligase  tetradecanoate (FACOAL140)
   ATP + CoA + Tetradecanoate (n-C14:0) → AMP + Diphosphate + Tetradecanoyl-CoA (n-C14:0CoA)  (cytosol)
   Genes: WP_040950993.1 or WP_040952732.1

Vitamins & Cofactor Biosynthesis
1. [acyl-carrier-protein] phosphodiesterase (ACPpds), EC 3.1.4.14
   Acyl carrier protein + H2O → Apoprotein + H+ + Pantetheine 4'-phosphate  (cytosol)
   Genes: WP_040950865.1 or WP_040951011.1

Propanoate metabolism
1. Acetyl-CoA synthase (propionate) (ACS2), EC 6.2.1.17
   ATP + CoA + Propionate (n-C3:0) → AMP + Propanoyl-CoA + Diphosphate  (cytosol)
   Genes: WP_040948557.1

Nucleotides
1. Adenylate kinase (d form) (ADKd)
   DAMP + DATP ⇌ 2 DADP  (cytosol)
   Genes: WP_040953104.1
2. Sulfate adenylyltransferase (SADT), EC 2.7.7.4
   ATP + H+ + Sulfate → Adenosine 5'-phosphosulfate + Diphosphate  (cytosol)
   Genes: WP_052340014.1

Thiamine metabolism
1. 4 amino 5 hydroxymethyl 2 methylpyrimidine synthetase (AHMMPS)
   5-amino-1-(5-phospho-D-ribosyl)imidazole + 2 H+ → 4-Amino-5-hydroxymethyl-2-methylpyrimidine + Glycolaldehyde + Phosphate  (cytosol)
2. Thiaminase (TMN), EC 3.5.99.2
   H2O + Thiamin → 4-Amino-5-hydroxymethyl-2-methylpyrimidine + 4-Methyl-5-(2-hydroxyethyl)-thiazole + H+  (cytosol)

Purine metabolism (De novo)
1. Phosphoribosylaminoimidazole carboxylase  ATP dependent (AIRC1)
   5-amino-1-(5-phospho-D-ribosyl)imidazole + ATP + CO2 + H2O → 5-amino-1-(5-phospho-D-ribosyl)imidazole-4-carboxylate + ADP + 2 H+ + Phosphate  (cytosol)
   Genes: WP_040949685.1 and WP_040949686.1

Glycerolipid metabolism
1. Alcohol dehydrogenase  glycerol  NADP (ALCD19y), EC 1.1.1.72
   D-Glyceraldehyde + H+ + NADPH → Glycerol + NADP+  (cytosol)
   Genes: WP_040949043.1 or WP_040950901.1
2. Dihydroxyacetone kinase (DHAK), EC 2.7.1.29
   ATP + Dihydroxyacetone → ADP + Dihydroxyacetone phosphate + H+  (cytosol)
   Genes: WP_040948906.1 or WP_040951726.1

ATP-driven transport
1. L-arginine transport via ABC system (ARGabc), EC 3.6.3.21
   ATP [cytosol] + H2O [cytosol] + L-Arginine [extracellular space] → ADP [cytosol] + L-Arginine [cytosol] + H+ [cytosol] + Phosphate [cytosol]
   Genes: WP_040949141.1 and WP_040950936.1 and WP_040950937.1
2. L-threonine transport via ABC system (THRabc)
   ATP [cytosol] + H2O [cytosol] + L-Threonine [extracellular space] → ADP [cytosol] + H+ [cytosol] + Phosphate [cytosol] + L-Threonine [cytosol]
   Genes: WP_040950457.1 and WP_040950458.1 and WP_040950459.1 and WP_040950460.1 and WP_040950489.1

Fatty acid synthesis
1. Fatty acid biosynthesis (n-C10:0) (C100SN)
   Acetoacetyl-ACP + 11 H+ + 3 Malonyl-[acyl-carrier protein] + 8 NADPH → 3 Acyl carrier protein + 3 CO2 + Decanoyl-ACP (n-C10:0ACP) + 4 H2O + 8 NADP+  (cytosol)
2. Fatty acid biosynthesis (n-C14:1) (FASC141ACP)
   Dodecanoyl-ACP (n-C12:0ACP) + 2 H+ + Malonyl-[acyl-carrier protein] + NADPH → Acyl carrier protein + CO2 + H2O + NADP+ + Cis-tetradec-7-enoyl-[acyl-carrier protein] (n-C14:1)  (cytosol)

Aromatic Compounds Degradation, Toluene Pathway
1. Catechol 2 3 dioxygenase (CAT23DOX), EC 1.13.11.2
   O2 + Catechol → 2-Hydroxymuconate semialdehyde  (cytosol)
2. 2 hydroxymuconic semi aldehyde (HMSH), EC 3.7.1.9
   H2O + 2-Hydroxymuconate semialdehyde → Formate + 2 H+ + 2-Oxopent-4-enoate  (cytosol)
   Genes: WP_081757150.1

Cellulose Metabolism
1. Cellobiose phosphorylase (CEPA), EC 2.4.1.20
   Phosphate + Cellobiose ⇌ D-Glucose 1-phosphate + D-Glucose  (cytosol)
   Genes: WP_040952586.1
2. Endoglucanase (beta-1,4 glc) (extracellular) (EGLUCe)
   124 H2O + Celluose (n=500 repeating units, beta-1,4 glc) → 125 Cellulose (n=4 repeating units)  (extracellular space)
   Genes: WP_052339584.1

Alternate Carbon and Nitrogen source, Amines and Polyamines Metabolism
1. CHOLINE-SULFATASE-RXN (CHOLSH), EC 3.1.6.6
   H2O + Choline sulfate → Choline + H+ + Sulfate  (cytosol)
   Genes: WP_052339274.1

Fatty Acid Metabolism
1. Stearoyl CoA desaturase  n C180CoA   n C181CoA (DESAT18), EC 1.14.19.1
   H+ + NADPH + O2 + Stearoyl-CoA (n-C18:0CoA) → 2 H2O + NADP+ + Octadecenoyl-CoA (n-C18:1CoA)  (cytosol)
2. FAO10
   ATP + 9 CoA + 7 FAD + 8 H2O + 8 NAD+ + Octadecenoate (n-C18:1) → 9 Acetyl-CoA + AMP + 7 FADH2 + 8 H+ + 8 NADH + Diphosphate  (cytosol)

Folate biosynthesis
1. Dihydroneopterin aldolase (DHNPA_1)
   Dihydroneopterin → Glycolaldehyde + 2 Amino 4 hydroxy 6 hydroxymethyl 7 8 dihydropteridine  (cytosol)
   Genes: WP_040953074.1
2. Dihydropteroate synthase (DHPS)
   4-Aminobenzoate + 2 Amino 4 hydroxy 6 hydroxymethyl 7 8 dihydropteridine → Dihydropteroate + H2O  (cytosol)
   Genes: WP_040953073.1

UTP/CTP de novo Synthesis
1. DHORD3, EC 1.3.3.1
   (S)-Dihydroorotate + Menaquinone 6 ⇌ Orotate + Menaquinol 6  (cytosol)
   Genes: WP_040951596.1

Riboflavin metabolism
1. GTP cyclohydrolase II (GTPCII)
   GTP + 3 H2O → Formate + 2 H+ + Diphosphate + 2 5 Diamino 6 hydroxy 4 5 phosphoribosylamino pyrimidine  (cytosol)
   Genes: WP_040951241.1
2. Diaminohydroxyphosphoribosylaminopyrimidine deaminase (DHPPDA)
   H+ + H2O + 2 5 Diamino 6 hydroxy 4 5 phosphoribosylamino pyrimidine → 5-Amino-6-(5'-phosphoribosylamino)uracil + Ammonium  (cytosol)
   Genes: WP_040951243.1 or WP_040951999.1

Phosphate and sulfur
1. FMN dependent monooxygenase  sulfoacetate (FDMO5_1)
   O2 + Flavin mononucleotide reduced + Sulfoacetate → FMN + Glyoxylate + H+ + H2O + Sulfite  (cytosol)
   Genes: WP_040949834.1
2. Sulfite reductase  NADPH2 (SULR_1), EC 1.8.1.2
   4 H+ + 3 NADPH + Sulfite → 3 H2O + Hydrogen sulfide + 3 NADP+  (cytosol)
   Genes: WP_040950869.1

Respiratory chain
1. FRDO, EC 1.18.1.2
   NADP+ + Reduced ferredoxin ⇌ H+ + NADPH + Oxidized ferredoxin  (cytosol)
2. NADPHQR
   H+ + NADPH + Menaquinone 6 → NADP+ + Menaquinol 6  (cytosol)
   Genes: WP_040950792.1

Glycine, serine and threonine metabolism
1. Glycine-cleavage complex (GCCa), EC 1.4.4.2
   Glycine + H+ + Lipoylprotein → CO2 + S Aminomethyldihydrolipoylprotein  (cytosol)
   Genes: WP_040950794.1 and WP_040950795.1

One carbon pool by folate
1. Glycine cleavage complex (GCCb), EC 2.1.2.10
   5,6,7,8-Tetrahydrofolate + S Aminomethyldihydrolipoylprotein → 5,10-Methylenetetrahydrofolate + Ammonium + Dihydrolipolprotein  (cytosol)
   Genes: WP_040950796.1

Glutamate metabolism
1. Glutamine synthetase (GLNS), EC 6.3.1.2
   ATP + L-Glutamate + Ammonium → ADP + L-Glutamine + H+ + Phosphate  (cytosol)
   Genes: WP_040949253.1 or WP_040950311.1
2. Glutamate dehydrogenase (NADP) (GLUDy), EC 1.4.1.4
   L-Glutamate + H2O + NADP+ ⇌ 2-Oxoglutarate + H+ + NADPH + Ammonium  (cytosol)
   Genes: WP_052339918.1

Glyoxylate Metabolism
1. Glycerate kinase (GLYCK), EC 2.7.1.31
   ATP + (R)-Glycerate → 3-Phospho-D-glycerate + ADP + H+  (cytosol)
   Genes: WP_040951635.1

Calvin cycle/Pentose phosphate pathway
1. Glyoxalase I; Ni-dependent (GLYOX_1), EC 4.4.1.5
   (R)-S-Lactoylglutathione ⇌ Reduced glutathione + Methylglyoxal  (cytosol)
   Genes: WP_040950758.1
2. Phosphoribulokinase (PRUK), EC 2.7.1.19
   ATP + D-Ribulose 5-phosphate → ADP + H+ + D-Ribulose 1,5-bisphosphate  (cytosol)
   Genes: WP_040951446.1

Purine metabolism
1. Gnnuc (GNNUC), EC 3.2.2.8
   Guanosine + H2O → Guanine + D-Ribose  (cytosol)
   Genes: WP_040949794.1
2. Nucleoside diphosphate kinase  ATPIDP (NDPK9), EC 2.7.4.6
   ATP + IDP → ADP + ITP  (cytosol)
   Genes: WP_040951187.1

Glutathione metabolism
1. Glutathione peridoxase (GTHPi), EC 1.11.1.9
   2 Reduced glutathione + Hydrogen peroxide → Oxidized glutathione + 2 H2O  (cytosol)
   Genes: WP_040950575.1 or WP_040952025.1

Nitrite metabolism
1. Hydroxylamine reductase (HAMR), EC 1.7.99.1
   2 H+ + NADH + Hydroxylamine → H2O + NAD+ + Ammonium  (cytosol)
   Genes: WP_040950481.1

Central Metabolism
1. Inositol 2-dehydrogenase (INS2D), EC 1.1.1.18
   Myo-Inositol + NAD+ → H+ + NADH + 2-Inosose  (cytosol)
   Genes: WP_040948777.1 or WP_040949981.1 or WP_040950715.1 or WP_081756640.1

Laminarine Metabolism
1. Laminaribiase (LMN2)
   H2O + Laminaribiose → 2 D-Glucose  (cytosol)
   Genes: WP_040949464.1 or WP_040950681.1
2. Laminarinase (extracellular) (LMNe)
   14 H2O + Laminarin (n=30 repeat units, beta -1,3 glc) → 15 Laminaribiose  (extracellular space)
   Genes: WP_081756860.1

Inositol phosphate metabolism
1. Myo Inositol 1 phosphate synthase (MI1PS), EC 5.5.1.4
   D-Glucose 6-phosphate → 1D-myo-Inositol 1-phosphate  (cytosol)

1 2 Propanediol Catabolism
1. Methylmalonate-semialdehyde dehydrogenase (propanol) (MMSAD2), EC 1.2.1.87
   CoA + NAD+ + Propanal ⇌ H+ + NADH + Propanoyl-CoA  (cytosol)
   Genes: WP_040949136.1

Inositol Metabolism
1. Methylmalonate-semialdehyde dehydrogenase (malonic semialdehyde) (MMSAD3), EC 1.2.1.27
   CoA + Malonate semialdehyde + NAD+ → Acetyl-CoA + CO2 + NADH  (cytosol)
   Genes: WP_040949136.1

Nicotinate and nicotinamide metabolism
1. NAPRTase (NAPRT), EC 2.4.2.11
   H+ + Nicotinate + 5-Phospho-alpha-D-ribose 1-diphosphate → Nicotinate D-ribonucleotide + Diphosphate  (cytosol)
   Genes: WP_040949560.1

Biomass and maintenance functions
1. Nucleoside-triphosphatase (ATP) (NTP1), EC 3.6.4.9
   ATP + H2O → ADP + H+ + Phosphate  (cytosol)
   Genes: WP_040948349.1 or WP_040948599.1 or WP_052339409.1
2. ATP maintenance requirement (ATPM), EC 3.6.1.15, 3.6.1.3, 3.6.1.5
   ATP + H2O → ADP + H+ + Phosphate  (cytosol)
   Genes: none (spontaneous)

Nitrate Reduction Pathway
1. Nitrite Reductase (hydroxylamine forming) (NTRIR5)
   5 H+ + Nitrite + 2 Ferredoxin (reduced form 4:2) → H2O + 2 Ferredoxin (oxidized form 4:2) + Hydroxylamine  (cytosol)

TCA cycle
1. 2-oxoglutarate synthase (rev) (OOR3r), EC 1.2.7.3
   2-Oxoglutarate + CoA + H+ + Oxidized ferredoxin → CO2 + Succinyl-CoA + Reduced ferredoxin  (cytosol)
   Genes: WP_040948757.1 and WP_040948758.1
2. Pyruvate dehydrogenase (dihydrolipoamide dehydrogenase) reversible (PDHcr), EC 1.8.1.4
   NAD+ + Dihydrolipoamide → H+ + NADH + Lipoamide  (cytosol)
   Genes: WP_040950049.1 or WP_040951263.1

Photorespiration/Glyoxylate Degredation
1. Oxalate decarboxylase (OXADC), EC 4.1.1.2
   H+ + Oxalate → CO2 + Formate  (cytosol)
   Genes: WP_052339916.1

Gluconeogenesis
1. Pyruvate dehydrogenase (lipoamide) (PDHa), EC 1.2.4.1
   H+ + Pyruvate + Lipoamide → CO2 + S-Acetyldihydrolipoamide  (cytosol)
2. Pyruvate dehydrogenase (dihydrolipoamide) reversible (PDHbr), EC 2.3.1.12
   CoA + S-Acetyldihydrolipoamide ⇌ Acetyl-CoA + Dihydrolipoamide  (cytosol)

Respiration
1. Polyphosphate kinase (PPK2r)
   ATP + Diphosphate → ADP + Inorganic triphosphate  (cytosol)
   Genes: WP_040949167.1 or WP_081756638.1
2. Polyphosphate kinase (PPKr)
   ATP + Phosphate → ADP + Diphosphate  (cytosol)
   Genes: WP_081756638.1

Starch metabolism
1. Pullulane hydrolysis by alpha-1,6 pullulanase and ? (PULLe)
   399 H2O + Pullulan (n=1200 repeat units, alpha-1,4 and alph-1,6 bounds) → 400 Maltotriose  (extracellular space)
   Genes: WP_040949371.1

Vitamin B6 metabolism
1. Pyridoxine oxidase (PYDXNO), EC 1.4.3.5
   O2 + Pyridoxine → Hydrogen peroxide + Pyridoxal  (cytosol)
   Genes: WP_040949938.1

Raffinose Metabolism
1. Raffinose hydrolyzing enzyme (RAFH), EC 3.2.1.26
   H2O + Raffinose → D-Fructose + Melibiose  (cytosol)
   Genes: WP_040950379.1

Alternate Carbon source
1. Raffinose hydrolase (RAFHpp), EC 3.2.1.26
   H2O + Raffinose → D-Fructose + Melibiose  (periplasm)
   Genes: WP_040950379.1

Carbon fixation
1. Ribulose-bisphosphate carboxylase (RBCh), EC 4.1.1.39
   O2 + D-Ribulose 1,5-bisphosphate → 2-Phosphoglycolate + 3-Phospho-D-glycerate + 2 H+  (cytosol)

PEP-dependent transporter
1. D-sorbitol transport via PEP:Pyr PTS (SBTpts)
   Phosphoenolpyruvate [cytosol] + D-Sorbitol [extracellular space] → Pyruvate [cytosol] + D-Sorbitol 6-phosphate [cytosol]

Secondary transporters
1. D sorbitol transport in via proton symport (SBTt2)
   H+ [extracellular space] + D-Sorbitol [extracellular space] → H+ [cytosol] + D-Sorbitol [cytosol]

Glycogen and sucrose metabolism
1. Sucrose phosphate synthase (SPS), EC 2.4.1.14
   D-Fructose 6-phosphate + UDPglucose → H+ + Sucrose 6-phosphate + UDP  (cytosol)
   Genes: WP_052339954.1

Alanine, aspartate and glutamate metabolism
1. Serine-pyruvate aminotransferase (SPTc), EC 2.6.1.51
   Pyruvate + L-Serine ⇌ L-Alanine + Hydroxypyruvate  (cytosol)
   Genes: WP_040949747.1

Glyoxylate and dicarboxylate metabolism
1. Serine-glyoxilate aminotransferase (SPT_syn), EC 2.6.1.45
   Glyoxylate + L-Serine ⇌ Glycine + Hydroxypyruvate  (cytosol)
   Genes: WP_040949306.1

Oxidoreduction of electron transfer metabolites
1. Succinyl-coA reductase (NADPH) (SSCOARy), EC 1.2.1.76
   H+ + NADPH + Succinyl-CoA ⇌ CoA + NADP+ + Succinic semialdehyde  (cytosol)

FUM transport
1. Succinate:fumarate antiporter (SUCFUMt)
   Succinate [cytosol] + Fumarate [extracellular space] ⇌ Fumarate [cytosol] + Succinate [extracellular space]

Lipopolysaccharide biosynthesis
1. DTDP-4-dehydrorhamnose reductase (TDPDRRr), EC 1.1.1.133
   DTDP-L-rhamnose + NADP+ ⇌ DTDP-4-dehydro-6-deoxy-L-mannose + H+ + NADPH  (cytosol)
   Genes: WP_040952379.1

Cofactor and Prosthetic Group Metabolism
1. Hydrogen peroxide reductase (thioredoxin) (THIORDXi), EC 1.11.1.16
   Hydrogen peroxide + Reduced thioredoxin → 2 H2O + Oxidized thioredoxin  (cytosol)
   Genes: (WP_040949668.1 and WP_040952973.1) or (WP_040950432.1 and WP_040951784.1)

Glycine, serine, alanine, and threonine metabolism
1. L-allo-Threonine Aldolase (THRA2i), EC 4.1.2.5
   L-Allo-threonine → Acetaldehyde + Glycine  (cytosol)
   Genes: WP_052339678.1
2. Threonine aldolase (THRAi), EC 4.1.2.5
   L-Threonine → Acetaldehyde + Glycine  (cytosol)
   Genes: WP_052339678.1

Tryptophan metabolism
1. Tryptophan transaminase (TRPTA), EC 2.6.1.27
   2-Oxoglutarate + L-Tryptophan ⇌ L-Glutamate + Indolepyruvate  (cytosol)
   Genes: WP_040948254.1 or WP_040950384.1 or WP_040952226.1 or WP_040952665.1

Aminosugar metabolism
1. UDP-N-acetyl-D-glucosamine 2-epimerase (Hydrolysis) (UAG2EMA), EC 5.1.3.7
   H2O + UDP-N-acetyl-D-glucosamine → N-Acetyl-D-mannosamine + H+ + UDP  (cytosol)
   Genes: WP_040952303.1